Organism: Geotalea uraniireducens Rf4, genome GCF_000016745.1 (Thermodesulfobacteriota); 1 of 7 orthologous groups of one pathway present.

- DotG, Type IVB secretion/DNA transfer system protein DotG/IcmE, contains pentapeptide repeats (COG1357): GURA_RS17890 (WP_268741729.1, 456 aa), GURA_RS22630 (WP_011937694.1, 1191 aa), GURA_RS24635 (WP_198134543.1, 314 aa)
Not found in this genome: DotC (COG6034), DotD (COG6035), DotE (COG6036), DotF (COG6037), DotH (COG6038), DotN (COG6039)

Pathway or system: Type IVB secretion/DNA transfer system.
